A KEGG organism pathway
Organism: Alysiella filiformis (Prokaryotes > Bacteria > Betaproteobacteria > Alysiella)
Genes are placed on KEGG's reference pathway by orthology. The organism may not use every step.

[Reactions]
- Ammonia => L-Glutamine. ATP + L-Glutamate + Ammonia <=> ADP + Orthophosphate + L-Glutamine (R00253, EC 6.3.1.2). Catalysed by glutamine synthetase: glnA (H3L97_10470).
- L-Glutamate <=> Ammonia. L-Glutamate + NADP+ + H2O <=> 2-Oxoglutarate + Ammonia + NADPH + H+ (R00248, EC 1.4.1.4). Catalysed by glutamate dehydrogenase (NADP+): gdhA (H3L97_10085).
- CO2 => HCO3-. HCO3- + H+ <=> CO2 + H2O (R10092, EC 4.2.1.1). Catalysed by carbonic anhydrase: H3L97_00710.
- 2-Nitropropane => Nitrite. Ethylnitronate + Oxygen + Reduced FMN <=> Acetaldehyde + Nitrite + FMN + H2O (R00025, EC 1.13.12.16). Catalysed by nitronate monooxygenase: H3L97_02290.

This pathway is Nitrogen metabolism - Alysiella filiformis.
KEGG pathway aff00910
Class: Metabolism > Energy metabolism
